Acetyl-CoA biosynthesis in Faecalibacterium duncaniae

Class: Metabolic intermediate biosynthesis. Proteins placed by automatic annotation (unreviewed entries).

Sub-pathway: acetyl-CoA from acetate
Step 1 of 2: acetate kinase (EC 2.7.2.1). Genes: ackA (FAEPRAA2165_02497, C7H862)
  acetate + ATP = acetyl phosphate + ADP [RHEA:11352]
